Chromatin organisation > DNA methylation > RNA-directed DNA methylation (RdDM) pathway > DNA methylation accessory complex (DDR) > component DMS3
Carica papaya, MapMan bin assignment (PLAZA 5.0)

Identifier: 12.5.1.14.2
Parent bin: Chromatin organisation > DNA methylation > RNA-directed DNA methylation (RdDM) pathway > DNA methylation accessory complex (DDR)

Genes assigned to this bin (1):
- Cpa.g.sc39.5
